Pathway: Lysine degradation - Mucilaginibacter empetricola
KEGG pathway memp00310
Organism: Mucilaginibacter empetricola (Prokaryotes > Bacteria > Bacteroidota > Mucilaginibacter)
Derived from the reference map by orthology, which does not show that the pathway is active here.
Only part of this genome's gene assignments is listed here.
Class: Metabolism > Amino acid metabolism

Reactions:
Enzyme N6-(dihydrolipoyl)lysine => Enzyme N6-(lipoyl)lysine. Enzyme N6-(dihydrolipoyl)lysine + NAD+ <=> Enzyme N6-(lipoyl)lysine + NADH + H+ (R07618, EC 1.8.1.4). Catalysed by dihydrolipoyl dehydrogenase: lpdA (HDF24_08265), lpdA (HDF24_20535).
